A KEGG organism pathway
Organism: Cryptococcus depauperatus (Eukaryotes > Fungi > Basidiomycetes > Tremellomycetes)
Projected from a reference pathway through KEGG orthologs, so not all of it need apply to this organism.

## Interactions and regulation (reference wiring, genes placed by orthology)
- Key: -> activation, -| inhibition, => induced expression, =| repressed expression, --- binding, -+- dissociation, ..> indirect effect, -/- lost interaction, ... state change.
- L203_102302/L203_103243 -> L203_100449/L203_103828/L203_104534
- L203_100449/L203_103828/L203_104534 -> L203_100102 group (L203_100102, L203_104004, L203_103575, L203_100142, L203_104542, L203_103014, L203_105428)

## Genes
- L203_105564 (91089773): (RefSeq) uncharacterized protein [K04392]
- L203_102302 (91086514): (RefSeq) cell division control protein 42 [K04393]
- L203_103243 (91087454): (RefSeq) cell division control protein 42 [K04393]
- L203_101501 (91085714): (RefSeq) GTP-binding protein RhoA [K04513]
- L203_102582 (91086794): (RefSeq) uncharacterized protein [K04646]
- L203_103575 (91087786): (RefSeq) uncharacterized protein [K05754]
- L203_100142 (91084358): (RefSeq) uncharacterized protein [K05755]
- L203_104542 (91088752): (RefSeq) uncharacterized protein [K05756]
- L203_103014 (91087225): (RefSeq) uncharacterized protein [K05757]
- L203_105428 (91089637): (RefSeq) uncharacterized protein [K05758]
- L203_105750 (91089959): paxillin [K05760]
- L203_103225 (91087436): engulfment and cell motility protein 1 [K12366]
- L203_106047 (91090255): mitotic spindle assembly checkpoint protein MAD2B [K13728]
- L203_104095 (91088305): septin 3/9/12 [K16938]
- L203_100102 (91084318): (RefSeq) uncharacterized protein [K17260]
- L203_104004 (91088214): (RefSeq) uncharacterized protein [K18584]
- L203_100449 (91084665): (RefSeq) uncharacterized protein [K23612]
- L203_103828 (91088038): (RefSeq) uncharacterized protein [K23612]
- L203_104534 (91088744): (RefSeq) uncharacterized protein [K23612]

Name of this pathway: Bacterial invasion of epithelial cells - Cryptococcus depauperatus
KEGG pathway cdep05100
Class: Human Diseases > Infectious disease: bacterial
